Organism: Pukyongiella litopenaei. Proteins placed by automatic annotation (unreviewed entries).

Member: D-alanine--D-alanine ligase (EC 6.3.2.4). Genes: ddl (C6Y53_02725, A0A2S0MM03)
  2 D-alanine + ATP = D-alanyl-D-alanine + ADP + phosphate + H(+) [RHEA:11224]
Member: UDP-N-acetylmuramate dehydrogenase (EC 1.3.1.98). Genes: murB (C6Y53_02730, A0A2S0MLF8)
  UDP-N-acetyl-alpha-D-muramate + NADP(+) = UDP-N-acetyl-3-O-(1-carboxyvinyl)-alpha-D-glucosamine + NADPH + H(+) [RHEA:12248]
Member: glutamate racemase (EC 5.1.1.3). Genes: murI (C6Y53_15820, A0A2S0MT10)
  L-glutamate = D-glutamate [RHEA:12813]
Member: UDP-N-acetylmuramoyl-L-alanine--D-glutamate ligase (EC 6.3.2.9). Genes: murD (C6Y53_02760, A0A2S0MLF7)
  UDP-N-acetyl-alpha-D-muramoyl-L-alanine + D-glutamate + ATP = UDP-N-acetyl-alpha-D-muramoyl-L-alanyl-D-glutamate + ADP + phosphate + H(+) [RHEA:16429]
Member: UDP-N-acetylglucosamine 1-carboxyvinyltransferase (EC 2.5.1.7). Genes: murA (C6Y53_14510, A0A2S0MSJ5)
  phosphoenolpyruvate + UDP-N-acetyl-alpha-D-glucosamine = UDP-N-acetyl-3-O-(1-carboxyvinyl)-alpha-D-glucosamine + phosphate [RHEA:18681]
Member: UDP-N-acetylmuramate--L-alanine ligase (EC 6.3.2.8). Genes: murC (C6Y53_02740, A0A2S0MUT4)
  UDP-N-acetyl-alpha-D-muramate + L-alanine + ATP = UDP-N-acetyl-alpha-D-muramoyl-L-alanine + ADP + phosphate + H(+) [RHEA:23372]
Member: UDP-N-acetylmuramoyl-L-alanyl-D-glutamate--2,6-diaminopimelate ligase (EC 6.3.2.13). Genes: murE (C6Y53_02775, A0A2S0MLU1)
  UDP-N-acetyl-alpha-D-muramoyl-L-alanyl-D-glutamate + meso-2,6-diaminopimelate + ATP = UDP-N-acetyl-alpha-D-muramoyl-L-alanyl-gamma-D-glutamyl-meso-2,6-diaminopimelate + ADP + phosphate + H(+) [RHEA:23676]
Member: peptidoglycan glycosyltransferase (EC 2.4.99.28). Genes: mrdB (C6Y53_07885, A0A2S0MP20), mtgA (C6Y53_08365, A0A2S0MPF4), C6Y53_14910 (A0A2S0MSJ6), C6Y53_16175 (A0A2S0MT94)
  [GlcNAc-(1->4)-Mur2Ac(oyl-L-Ala-gamma-D-Glu-L-Lys-D-Ala-D-Ala)](n)-di-trans,octa-cis-undecaprenyl diphosphate + beta-D-GlcNAc-(1->4)-Mur2Ac(oyl-L-Ala-gamma-D-Glu-L-Lys-D-Ala-D-Ala)-di-trans,octa-cis-undecaprenyl diphosphate = [GlcNAc-(1->4)-Mur2Ac(oyl-L-Ala-gamma-D-Glu-L-Lys-D-Ala-D-Ala)](n+1)-di-trans,octa-cis-undecaprenyl diphosphate + di-trans,octa-cis-undecaprenyl diphosphate + H(+) [RHEA:23708]
Member: UDP-N-acetylmuramoyl-tripeptide--D-alanyl-D-alanine ligase (EC 6.3.2.10). Genes: murF (C6Y53_02770, A0A2S0MLG5)
  D-alanyl-D-alanine + UDP-N-acetyl-alpha-D-muramoyl-L-alanyl-gamma-D-glutamyl-meso-2,6-diaminopimelate + ATP = UDP-N-acetyl-alpha-D-muramoyl-L-alanyl-gamma-D-glutamyl-meso-2,6-diaminopimeloyl-D-alanyl-D-alanine + ADP + phosphate + H(+) [RHEA:28374]
Member: phospho-N-acetylmuramoyl-pentapeptide-transferase (EC 2.7.8.13). Genes: mraY (C6Y53_02765, A0A2S0MLG2)
  UDP-N-acetyl-alpha-D-muramoyl-L-alanyl-gamma-D-glutamyl-meso-2,6-diaminopimeloyl-D-alanyl-D-alanine + di-trans,octa-cis-undecaprenyl phosphate = di-trans,octa-cis-undecaprenyl diphospho-N-acetyl-alpha-D-muramoyl-L-alanyl-D-glutamyl-meso-2,6-diaminopimeloyl-D-alanyl-D-alanine + UMP [RHEA:28386]
Member: undecaprenyldiphospho-muramoylpentapeptide beta-N-acetylglucosaminyltransferase (EC 2.4.1.227). Genes: murG (C6Y53_02745, A0A2S0MLH1)
  di-trans,octa-cis-undecaprenyl diphospho-N-acetyl-alpha-D-muramoyl-L-alanyl-D-glutamyl-meso-2,6-diaminopimeloyl-D-alanyl-D-alanine + UDP-N-acetyl-alpha-D-glucosamine = di-trans,octa-cis-undecaprenyl diphospho-[N-acetyl-alpha-D-glucosaminyl-(1->4)]-N-acetyl-alpha-D-muramoyl-L-alanyl-D-glutamyl-meso-2,6-diaminopimeloyl-D-alanyl-D-alanine + UDP + H(+) [RHEA:31227]
Other members. Genes: C6Y53_03875 (A0A2S0MM20), C6Y53_07805 (A0A2S0MP16), C6Y53_09250 (A0A2S0MPS3), C6Y53_09240 (A0A2S0MPU7), murJ (C6Y53_10285, A0A2S0MQM2), C6Y53_11830 (A0A2S0MRC8), C6Y53_16105 (A0A2S0MT70), C6Y53_05990 (A0A2S0MUY6), C6Y53_01175 (A0A2S0MV68), C6Y53_19245 (A0A5C2H1N6), C6Y53_19685 (A0A5C2H2M0), C6Y53_20300 (A0A5C2H4F6), C6Y53_20285 (A0A5C2H759)

Pathway: peptidoglycan biosynthesis (cell wall biogenesis) in Pukyongiella litopenaei.
